A KEGG organism pathway
Organism: Salinispora tropica (Prokaryotes > Bacteria > Actinomycetota > Salinispora)
The steps and any description are KEGG's general ones. This genome's genes are matched to them by orthology.

Reaction sequence 1:
(1) L-Aspartate => Iminoaspartate. L-Aspartate + Oxygen <=> Iminoaspartate + Hydrogen peroxide (R00481, EC 1.4.3.16). Catalysed by L-aspartate oxidase: Strop_4280.
(2) Iminoaspartate => Quinolinate. Quinolinate + 2 H2O + Orthophosphate <=> Iminoaspartate + Glycerone phosphate (R04292, EC 2.5.1.72). Catalysed by quinolinate synthase: Strop_3306.
(3) Quinolinate => Nicotinate D-ribonucleotide. Nicotinate D-ribonucleotide + Diphosphate + CO2 <=> Quinolinate + 5-Phospho-alpha-D-ribose 1-diphosphate (R03348, EC 2.4.2.19). Catalysed by nicotinate-nucleotide pyrophosphorylase (carboxylating): Strop_4279.
(4) Nicotinate D-ribonucleotide <=> Deamino-NAD+. ATP + Nicotinate D-ribonucleotide <=> Diphosphate + Deamino-NAD+ (R03005, EC 2.7.7.18). Catalysed by nicotinate-nucleotide adenylyltransferase: Strop_3474.
(5) Deamino-NAD+ => NAD+. ATP + Deamino-NAD+ + L-Glutamine + H2O <=> AMP + Diphosphate + NAD+ + L-Glutamate (R00257, EC 6.3.5.1). Catalysed by NAD+ synthase (glutamine-hydrolysing): Strop_3340.

Further reactions:
* Succinate semialdehyde => Succinate. Succinate semialdehyde + NAD+ + H2O <=> Succinate + NADH + H+ (R00713, EC 1.2.1.16). Catalysed by succinate-semialdehyde dehydrogenase / glutarate-semialdehyde dehydrogenase: Strop_1742.
* Succinate semialdehyde => Succinate. Succinate semialdehyde + NADP+ + H2O <=> Succinate + NADPH + H+ (R00714, EC 1.2.1.16, 1.2.1.79). Catalysed by succinate-semialdehyde dehydrogenase / glutarate-semialdehyde dehydrogenase: Strop_1742.
* Nicotinate D-ribonucleotide <=> Nicotinate. Nicotinate D-ribonucleotide + Diphosphate + ADP + Orthophosphate <=> Nicotinate + 5-Phospho-alpha-D-ribose 1-diphosphate + ATP + H2O + H+ (R01724, EC 6.3.4.21). Catalysed by nicotinate phosphoribosyltransferase: Strop_1097, Strop_2471.
* Nicotinate D-ribonucleotide => Nicotinate D-ribonucleoside. Nicotinate D-ribonucleotide + H2O <=> Nicotinate D-ribonucleoside + Orthophosphate (R03346, EC 3.1.3.5). Catalysed by 5'-nucleotidase: Strop_0229; 5'-nucleotidase: Strop_3022.
* Nicotinate D-ribonucleoside <=> Nicotinate. Nicotinate D-ribonucleoside + Orthophosphate <=> Nicotinate + alpha-D-Ribose 1-phosphate + H+ (R02295, EC 2.4.2.1). Catalysed by purine-nucleoside phosphorylase: Strop_0203.
* Deamino-NAD+ => Nicotinate D-ribonucleotide. Deamino-NAD+ + H2O <=> AMP + Nicotinate D-ribonucleotide (R03004, EC 3.6.1.22). Catalysed by NAD+ diphosphatase: Strop_0187, Strop_3745.
* Nicotinamide => Nicotinate. Nicotinamide + H2O <=> Nicotinate + Ammonia (R01268, EC 3.5.1.19). Catalysed by nicotinamidase/pyrazinamidase: Strop_1096.
* NAD+ => Nicotinamide D-ribonucleotide. NAD+ + H2O <=> AMP + Nicotinamide D-ribonucleotide (R00103, EC 3.6.1.22). Catalysed by NAD+ diphosphatase: Strop_0187, Strop_3745.
* Nicotinamide D-ribonucleotide <=> NAD+. ATP + Nicotinamide D-ribonucleotide <=> Diphosphate + NAD+ (R00137, EC 2.7.7.18). Catalysed by nicotinate-nucleotide adenylyltransferase: Strop_3474.
* NAD+ => NADP+. ATP + NAD+ <=> ADP + NADP+ (R00104, EC 2.7.1.23). Catalysed by NAD+ kinase: Strop_1702, Strop_1912.
* NAD+ => Nicotinamide. NAD+ + Histone N6-acetyl-L-lysine + H2O <=> Nicotinamide + Histone-L-lysine + O-Acetyl-ADP-ribose + H+ (R10633, EC 2.3.1.286). Catalysed by NAD-dependent protein deacetylase/lipoamidase: Strop_2870.
* NAD+ => Nicotinamide. NAD+ + Protein N6-acetyl-L-lysine + H2O <=> Nicotinamide + Protein lysine + O-Acetyl-ADP-ribose + H+ (R10634, EC 2.3.1.286). Catalysed by NAD-dependent protein deacetylase/lipoamidase: Strop_2870.
* Nicotinamide D-ribonucleotide => Nicotinate D-ribonucleotide. Nicotinamide D-ribonucleotide + H2O <=> Nicotinate D-ribonucleotide + Ammonia (R02322, EC 3.5.1.42). Catalysed by nicotinamide-nucleotide amidase: Strop_1398.
* Nicotinamide D-ribonucleotide => Nicotinamide-beta-riboside. Nicotinamide D-ribonucleotide + H2O <=> Nicotinamide-beta-riboside + Orthophosphate (R02323, EC 3.1.3.5). Catalysed by 5'-nucleotidase: Strop_0229; 5'-nucleotidase: Strop_3022.
* Nicotinamide-beta-riboside <=> Nicotinamide. Nicotinamide-beta-riboside + Orthophosphate <=> Nicotinamide + alpha-D-Ribose 1-phosphate (R02294, EC 2.4.2.1). Catalysed by purine-nucleoside phosphorylase: Strop_0203.

Name of this pathway: Nicotinate and nicotinamide metabolism - Salinispora tropica
KEGG pathway stp00760
Class: Metabolism > Metabolism of cofactors and vitamins

Modules complete in this genome:
* NAD biosynthesis, aspartate => quinolinate => NAD (M00115)
